Organism: Zoysia pacifica
Source: PlantRegMap (part 1 of 3)

Genes with the motif in their promoter (2181):
Zpz_sc00001.1.g00150.1.sm.mk, Zpz_sc00001.1.g01080.1.sm.mkhc, Zpz_sc00001.1.g01900.1.am.mkhc, Zpz_sc00001.1.g02850.1.am.mk, Zpz_sc00001.1.g03270.1.sm.mkhc, Zpz_sc00001.1.g03280.1.sm.mk, Zpz_sc00002.1.g00710.1.am.mkhc, Zpz_sc00002.1.g00740.1.am.mk, Zpz_sc00002.1.g01040.1.sm.mk, Zpz_sc00002.1.g01120.1.sm.mkhc, Zpz_sc00002.1.g01630.1.sm.mk, Zpz_sc00003.1.g00070.1.am.mk, Zpz_sc00003.1.g00480.1.am.mkhc, Zpz_sc00003.1.g00770.1.am.mk, Zpz_sc00003.1.g01020.1.am.mk, Zpz_sc00003.1.g01070.1.sm.mk, Zpz_sc00003.1.g01220.1.sm.mk, Zpz_sc00003.1.g01640.1.sm.mkhc, Zpz_sc00003.1.g01650.1.am.mk, Zpz_sc00004.1.g00160.1.am.mk, Zpz_sc00004.1.g00510.1.sm.mk, Zpz_sc00004.1.g01010.1.am.mkhc, Zpz_sc00004.1.g01260.1.sm.mkhc, Zpz_sc00004.1.g01650.1.am.mk, Zpz_sc00005.1.g00410.1.am.mk,
Zpz_sc00005.1.g00490.1.am.mk, Zpz_sc00006.1.g00350.1.am.mk, Zpz_sc00007.1.g00640.1.am.mkhc, Zpz_sc00007.1.g01620.1.am.mk, Zpz_sc00007.1.g01720.1.sm.mkhc, Zpz_sc00008.1.g00230.1.am.mk, Zpz_sc00008.1.g00440.1.am.mkhc, Zpz_sc00008.1.g00450.1.sm.mk, Zpz_sc00008.1.g00480.1.am.mk, Zpz_sc00008.1.g00490.1.am.mk, Zpz_sc00008.1.g00880.1.am.mk, Zpz_sc00008.1.g00910.1.am.mk, Zpz_sc00008.1.g00920.1.am.mk, Zpz_sc00008.1.g01420.1.am.mk, Zpz_sc00009.1.g00130.1.sm.mk, Zpz_sc00009.1.g00340.1.am.mk, Zpz_sc00010.1.g00300.1.sm.mk, Zpz_sc00010.1.g00370.1.am.mk, Zpz_sc00012.1.g00250.1.sm.mk, Zpz_sc00012.1.g00520.1.am.mkhc, Zpz_sc00013.1.g01040.1.es.mkhc, Zpz_sc00013.1.g01410.1.am.mkhc, Zpz_sc00014.1.g00200.1.am.mk, Zpz_sc00014.1.g00340.1.sm.mk, Zpz_sc00014.1.g00460.1.am.mkhc,
Zpz_sc00014.1.g00680.1.am.mk, Zpz_sc00015.1.g00010.1.am.mk, Zpz_sc00015.1.g00030.1.sm.mkhc, Zpz_sc00015.1.g00040.1.sm.mk, Zpz_sc00015.1.g00090.1.am.mk, Zpz_sc00015.1.g00140.1.sm.mk, Zpz_sc00015.1.g00500.1.sm.mk, Zpz_sc00015.1.g00520.1.am.mk, Zpz_sc00015.1.g00600.1.sm.mk, Zpz_sc00015.1.g00690.1.sm.mk, Zpz_sc00015.1.g00940.1.sm.mk, Zpz_sc00016.1.g00220.1.sm.mk, Zpz_sc00016.1.g00440.1.sm.mkhc, Zpz_sc00016.1.g00540.1.sm.mkhc, Zpz_sc00016.1.g00570.1.sm.mk, Zpz_sc00017.1.g00220.1.sm.mk, Zpz_sc00017.1.g00510.1.sm.mkhc, Zpz_sc00017.1.g01150.1.am.mk, Zpz_sc00017.1.g01160.1.am.mk, Zpz_sc00017.1.g01260.1.am.mk, Zpz_sc00017.1.g01300.1.am.mk, Zpz_sc00018.1.g00630.1.am.mk, Zpz_sc00020.1.g00010.1.am.mk, Zpz_sc00020.1.g00520.1.am.mk, Zpz_sc00020.1.g00680.1.am.mk,
Zpz_sc00020.1.g00760.1.am.mk, Zpz_sc00020.1.g00980.1.am.mk, Zpz_sc00020.1.g01000.1.sm.mkhc, Zpz_sc00020.1.g01090.1.sm.mk, Zpz_sc00021.1.g00120.1.am.mk, Zpz_sc00021.1.g00360.1.sm.mkhc, Zpz_sc00022.1.g00090.1.am.mkhc, Zpz_sc00022.1.g00100.1.am.mk, Zpz_sc00022.1.g00160.1.sm.mkhc, Zpz_sc00022.1.g00320.1.am.mk, Zpz_sc00022.1.g00340.1.am.mk, Zpz_sc00023.1.g00360.1.sm.mkhc, Zpz_sc00024.1.g00670.1.am.mk, Zpz_sc00024.1.g00680.1.sm.mk, Zpz_sc00024.1.g00690.1.am.mk, Zpz_sc00025.1.g00070.1.es.mkhc, Zpz_sc00026.1.g00150.1.am.mk, Zpz_sc00026.1.g00200.1.am.mk, Zpz_sc00026.1.g00330.1.sm.mkhc, Zpz_sc00026.1.g01120.1.am.mk, Zpz_sc00027.1.g00190.1.am.mk, Zpz_sc00027.1.g00200.1.am.mk, Zpz_sc00027.1.g00540.1.sm.mkhc, Zpz_sc00027.1.g01020.1.am.mk, Zpz_sc00027.1.g01110.1.sm.mkhc,
Zpz_sc00028.1.g00080.1.sm.mk, Zpz_sc00028.1.g00140.1.sm.mk, Zpz_sc00029.1.g00800.1.am.mk, Zpz_sc00030.1.g00030.1.am.mk, Zpz_sc00030.1.g00670.1.am.mk, Zpz_sc00030.1.g00860.1.sm.mkhc, Zpz_sc00031.1.g00110.1.sm.mk, Zpz_sc00031.1.g00560.1.sm.mkhc, Zpz_sc00031.1.g00670.1.am.mk, Zpz_sc00031.1.g00680.1.am.mk, Zpz_sc00031.1.g00700.1.am.mk, Zpz_sc00031.1.g01220.1.am.mkhc, Zpz_sc00032.1.g00080.1.am.mk, Zpz_sc00032.1.g00650.1.sm.mkhc, Zpz_sc00032.1.g00770.1.am.mk, Zpz_sc00033.1.g00070.1.sm.mk, Zpz_sc00033.1.g00660.1.am.mkhc, Zpz_sc00033.1.g00700.1.am.mkhc, Zpz_sc00034.1.g00170.1.sm.mkhc, Zpz_sc00034.1.g00370.1.am.mk, Zpz_sc00034.1.g00500.1.am.mk, Zpz_sc00035.1.g00160.1.sm.mkhc, Zpz_sc00035.1.g00470.1.am.mk, Zpz_sc00035.1.g00640.1.es.mkhc, Zpz_sc00036.1.g00940.1.am.mk,
Zpz_sc00037.1.g00380.1.sm.mk, Zpz_sc00038.1.g00260.1.am.mk, Zpz_sc00039.1.g00120.1.sm.mkhc, Zpz_sc00039.1.g00580.1.sm.mkhc, Zpz_sc00039.1.g00740.1.sm.mk, Zpz_sc00040.1.g00310.1.am.mk, Zpz_sc00040.1.g00350.1.sm.mk, Zpz_sc00040.1.g00510.1.am.mk, Zpz_sc00041.1.g00040.1.am.mk, Zpz_sc00041.1.g00050.1.sm.mk, Zpz_sc00042.1.g00140.1.am.mk, Zpz_sc00044.1.g00070.1.am.mk, Zpz_sc00045.1.g00560.1.am.mk, Zpz_sc00045.1.g00700.1.sm.mkhc, Zpz_sc00046.1.g00140.1.am.mkhc, Zpz_sc00046.1.g00150.1.sm.mk, Zpz_sc00047.1.g00180.1.am.mkhc, Zpz_sc00047.1.g00240.1.am.mk, Zpz_sc00048.1.g00060.1.am.mk, Zpz_sc00048.1.g00250.1.am.mk, Zpz_sc00048.1.g00270.1.am.mk, Zpz_sc00048.1.g00490.1.am.mk, Zpz_sc00049.1.g00070.1.am.mk, Zpz_sc00049.1.g00230.1.am.mk, Zpz_sc00049.1.g00240.1.am.mk,
Zpz_sc00049.1.g00250.1.am.mk, Zpz_sc00050.1.g00410.1.sm.mkhc, Zpz_sc00050.1.g00430.1.sm.mk, Zpz_sc00050.1.g00840.1.am.mk, Zpz_sc00052.1.g00380.1.sm.mk, Zpz_sc00053.1.g00030.1.am.mk, Zpz_sc00053.1.g00060.1.am.mk, Zpz_sc00053.1.g00080.1.sm.mkhc, Zpz_sc00053.1.g00090.1.am.mk, Zpz_sc00053.1.g00170.1.am.mk, Zpz_sc00053.1.g00510.1.sm.mk, Zpz_sc00053.1.g00520.1.am.mk, Zpz_sc00054.1.g00150.1.sm.mk, Zpz_sc00055.1.g00110.1.am.mk, Zpz_sc00055.1.g00120.1.am.mk, Zpz_sc00055.1.g00190.1.am.mk, Zpz_sc00055.1.g00250.1.am.mk, Zpz_sc00055.1.g00260.1.sm.mkhc, Zpz_sc00055.1.g00420.1.am.mk, Zpz_sc00055.1.g00480.1.am.mk, Zpz_sc00055.1.g00770.1.am.mk, Zpz_sc00056.1.g00240.1.am.mk, Zpz_sc00056.1.g00260.1.am.mk, Zpz_sc00056.1.g00310.1.am.mk, Zpz_sc00058.1.g00560.1.sm.mk,
Zpz_sc00059.1.g00160.1.es.mkhc, Zpz_sc00060.1.g00420.1.sm.mkhc, Zpz_sc00060.1.g00890.1.am.mk, Zpz_sc00060.1.g00930.1.am.mkhc, Zpz_sc00061.1.g00040.1.am.mk, Zpz_sc00061.1.g00240.1.sm.mk, Zpz_sc00062.1.g00730.1.sm.mk, Zpz_sc00063.1.g00370.1.am.mk, Zpz_sc00064.1.g00340.1.am.mk, Zpz_sc00064.1.g00410.1.sm.mkhc, Zpz_sc00065.1.g00090.1.am.mkhc, Zpz_sc00069.1.g00450.1.am.mk, Zpz_sc00069.1.g00700.1.am.mk, Zpz_sc00070.1.g00290.1.am.mk, Zpz_sc00071.1.g00060.1.sm.mk, Zpz_sc00071.1.g00200.1.am.mk, Zpz_sc00072.1.g00030.1.sm.mk, Zpz_sc00074.1.g00330.1.am.mk, Zpz_sc00075.1.g00090.1.am.mk, Zpz_sc00075.1.g00210.1.am.mk, Zpz_sc00079.1.g00020.1.am.mk, Zpz_sc00079.1.g00310.1.am.mk, Zpz_sc00079.1.g00590.1.am.mk, Zpz_sc00080.1.g00470.1.am.mk, Zpz_sc00082.1.g00040.1.am.mk,
Zpz_sc00082.1.g00110.1.sm.mk, Zpz_sc00082.1.g00230.1.am.mk, Zpz_sc00083.1.g00050.1.sm.mkhc, Zpz_sc00084.1.g00020.1.am.mk, Zpz_sc00084.1.g00350.1.am.mkhc, Zpz_sc00084.1.g00570.1.sm.mkhc, Zpz_sc00084.1.g00580.1.am.mk, Zpz_sc00084.1.g00590.1.sm.mk, Zpz_sc00085.1.g00060.1.sm.mk, Zpz_sc00085.1.g00140.1.am.mk, Zpz_sc00086.1.g00030.1.sm.mkhc, Zpz_sc00086.1.g00300.1.sm.mk, Zpz_sc00086.1.g00480.1.sm.mkhc, Zpz_sc00086.1.g00520.1.am.mk, Zpz_sc00087.1.g00300.1.am.mk, Zpz_sc00088.1.g00340.1.sm.mkhc, Zpz_sc00088.1.g00350.1.am.mk, Zpz_sc00088.1.g00660.1.sm.mkhc, Zpz_sc00089.1.g00170.1.am.mk, Zpz_sc00090.1.g00080.1.am.mk, Zpz_sc00090.1.g00180.1.am.mk, Zpz_sc00090.1.g00250.1.am.mk, Zpz_sc00090.1.g00490.1.sm.mk, Zpz_sc00092.1.g00050.1.sm.mk, Zpz_sc00094.1.g00130.1.am.mk,
Zpz_sc00094.1.g00260.1.sm.mk, Zpz_sc00095.1.g00050.1.sm.mk, Zpz_sc00095.1.g00110.1.am.mk, Zpz_sc00095.1.g00140.1.am.mk, Zpz_sc00095.1.g00560.1.sm.mk, Zpz_sc00096.1.g00120.1.am.mk, Zpz_sc00096.1.g00130.1.am.mkhc, Zpz_sc00096.1.g00540.1.am.mkhc, Zpz_sc00097.1.g00120.1.sm.mkhc, Zpz_sc00097.1.g00130.1.sm.mk, Zpz_sc00097.1.g00640.1.am.mk, Zpz_sc00099.1.g00040.1.sm.mk, Zpz_sc00099.1.g00060.1.am.mk, Zpz_sc00099.1.g00350.1.am.mk, Zpz_sc00101.1.g00210.1.sm.mk, Zpz_sc00101.1.g00280.1.am.mk, Zpz_sc00103.1.g00080.1.am.mk, Zpz_sc00103.1.g00620.1.sm.mkhc, Zpz_sc00103.1.g00630.1.sm.mkhc, Zpz_sc00103.1.g00640.1.am.mk, Zpz_sc00105.1.g00310.1.am.mk, Zpz_sc00106.1.g00120.1.sm.mk, Zpz_sc00106.1.g00160.1.am.mk, Zpz_sc00106.1.g00170.1.am.mk, Zpz_sc00108.1.g00300.1.am.mk,
Zpz_sc00108.1.g00480.1.am.mk, Zpz_sc00109.1.g00230.1.sm.mkhc, Zpz_sc00110.1.g00200.1.am.mkhc, Zpz_sc00110.1.g00220.1.sm.mk, Zpz_sc00110.1.g00600.1.am.mk, Zpz_sc00111.1.g00010.1.sm.mkhc, Zpz_sc00111.1.g00230.1.am.mk, Zpz_sc00111.1.g00240.1.am.mk, Zpz_sc00111.1.g00520.1.sm.mk, Zpz_sc00112.1.g00150.1.am.mk, Zpz_sc00113.1.g00100.1.am.mk, Zpz_sc00113.1.g00190.1.sm.mk, Zpz_sc00113.1.g00200.1.am.mk, Zpz_sc00113.1.g00610.1.am.mk, Zpz_sc00114.1.g00130.1.am.mk, Zpz_sc00114.1.g00170.1.sm.mkhc, Zpz_sc00115.1.g00080.1.sm.mkhc, Zpz_sc00115.1.g00380.1.es.mkhc, Zpz_sc00115.1.g00510.1.es.mkhc, Zpz_sc00115.1.g00600.1.am.mk, Zpz_sc00117.1.g00110.1.sm.mkhc, Zpz_sc00118.1.g00020.1.am.mk, Zpz_sc00119.1.g00020.1.sm.mkhc, Zpz_sc00119.1.g00180.1.am.mk, Zpz_sc00119.1.g00190.1.am.mk,
Zpz_sc00119.1.g00540.1.sm.mk, Zpz_sc00119.1.g00560.1.am.mk, Zpz_sc00120.1.g00150.1.sm.mk, Zpz_sc00120.1.g00550.1.am.mkhc, Zpz_sc00121.1.g00070.1.am.mk, Zpz_sc00121.1.g00140.1.am.mk, Zpz_sc00121.1.g00160.1.sm.mk, Zpz_sc00121.1.g00310.1.am.mkhc, Zpz_sc00122.1.g00080.1.sm.mkhc, Zpz_sc00122.1.g00210.1.sm.mk, Zpz_sc00123.1.g00220.1.am.mk, Zpz_sc00123.1.g00240.1.am.mk, Zpz_sc00124.1.g00190.1.sm.mk, Zpz_sc00124.1.g00460.1.am.mk, Zpz_sc00124.1.g00530.1.sm.mk, Zpz_sc00124.1.g00720.1.sm.mkhc, Zpz_sc00126.1.g00030.1.am.mk, Zpz_sc00126.1.g00070.1.am.mk, Zpz_sc00126.1.g00240.1.sm.mkhc, Zpz_sc00127.1.g00710.1.am.mk, Zpz_sc00129.1.g00160.1.es.mkhc, Zpz_sc00129.1.g00180.1.am.mk, Zpz_sc00129.1.g00210.1.am.mk, Zpz_sc00129.1.g00230.1.am.mk, Zpz_sc00130.1.g00270.1.sm.mkhc,
Zpz_sc00131.1.g00060.1.sm.mk, Zpz_sc00131.1.g00120.1.am.mk, Zpz_sc00132.1.g00090.1.am.mk, Zpz_sc00132.1.g00200.1.am.mk, Zpz_sc00132.1.g00310.1.am.mk, Zpz_sc00132.1.g00480.1.sm.mkhc, Zpz_sc00134.1.g00500.1.am.mkhc, Zpz_sc00135.1.g00160.1.am.mk, Zpz_sc00135.1.g00270.1.am.mk, Zpz_sc00135.1.g00280.1.am.mkhc, Zpz_sc00137.1.g00030.1.sm.mk, Zpz_sc00138.1.g00070.1.sm.mk, Zpz_sc00138.1.g00080.1.am.mk, Zpz_sc00138.1.g00230.1.sm.mkhc, Zpz_sc00140.1.g00440.1.sm.mkhc, Zpz_sc00140.1.g00560.1.am.mkhc, Zpz_sc00141.1.g00190.1.am.mk, Zpz_sc00141.1.g00240.1.am.mk, Zpz_sc00142.1.g00120.1.sm.mk, Zpz_sc00143.1.g00150.1.sm.mkhc, Zpz_sc00143.1.g00240.1.sm.mk, Zpz_sc00145.1.g00600.1.am.mk, Zpz_sc00146.1.g00620.1.sm.mk, Zpz_sc00147.1.g00220.1.am.mk, Zpz_sc00148.1.g00020.1.sm.mk,
Zpz_sc00148.1.g00210.1.sm.mkhc, Zpz_sc00148.1.g00290.1.am.mk, Zpz_sc00148.1.g00300.1.sm.mk, Zpz_sc00149.1.g00040.1.am.mk, Zpz_sc00151.1.g00080.1.am.mk, Zpz_sc00151.1.g00240.1.am.mk, Zpz_sc00151.1.g00320.1.am.mk, Zpz_sc00153.1.g00130.1.am.mk, Zpz_sc00155.1.g00170.1.sm.mkhc, Zpz_sc00157.1.g00410.1.sm.mkhc, Zpz_sc00158.1.g00420.1.sm.mk, Zpz_sc00159.1.g00120.1.am.mk, Zpz_sc00160.1.g00030.1.am.mk, Zpz_sc00160.1.g00100.1.am.mk, Zpz_sc00160.1.g00320.1.am.mkhc, Zpz_sc00161.1.g00340.1.sm.mkhc, Zpz_sc00161.1.g00380.1.am.mk, Zpz_sc00161.1.g00420.1.am.mk, Zpz_sc00161.1.g00540.1.am.mk, Zpz_sc00161.1.g00550.1.am.mk, Zpz_sc00163.1.g00030.1.sm.mk, Zpz_sc00163.1.g00040.1.sm.mkhc, Zpz_sc00163.1.g00050.1.sm.mk, Zpz_sc00163.1.g00070.1.am.mk, Zpz_sc00163.1.g00110.1.am.mk,
Zpz_sc00164.1.g00100.1.sm.mkhc, Zpz_sc00164.1.g00330.1.sm.mk, Zpz_sc00165.1.g00280.1.sm.mk, Zpz_sc00165.1.g00390.1.sm.mk, Zpz_sc00167.1.g00020.1.sm.mk, Zpz_sc00168.1.g00660.1.sm.mk, Zpz_sc00169.1.g00460.1.sm.mk, Zpz_sc00172.1.g00130.1.sm.mkhc, Zpz_sc00172.1.g00300.1.am.mk, Zpz_sc00172.1.g00320.1.sm.mkhc, Zpz_sc00175.1.g00640.1.am.mk, Zpz_sc00176.1.g00080.1.am.mk, Zpz_sc00176.1.g00140.1.am.mk, Zpz_sc00177.1.g00240.1.am.mk, Zpz_sc00178.1.g00040.1.sm.mk, Zpz_sc00179.1.g00260.1.am.mk, Zpz_sc00180.1.g00110.1.am.mk, Zpz_sc00180.1.g00420.1.sm.mk, Zpz_sc00181.1.g00360.1.am.mk, Zpz_sc00181.1.g00370.1.sm.mk, Zpz_sc00181.1.g00480.1.sm.mkhc, Zpz_sc00182.1.g00210.1.am.mk, Zpz_sc00184.1.g00110.1.am.mk, Zpz_sc00186.1.g00090.1.am.mk, Zpz_sc00186.1.g00100.1.am.mkhc,
Zpz_sc00187.1.g00230.1.am.mk, Zpz_sc00187.1.g00360.1.es.mkhc, Zpz_sc00187.1.g00570.1.am.mk, Zpz_sc00188.1.g00020.1.sm.mk, Zpz_sc00188.1.g00030.1.am.mk, Zpz_sc00189.1.g00220.1.sm.mkhc, Zpz_sc00192.1.g00090.1.am.mk, Zpz_sc00192.1.g00150.1.sm.mk, Zpz_sc00192.1.g00320.1.am.mk, Zpz_sc00194.1.g00040.1.sm.mk, Zpz_sc00194.1.g00330.1.am.mk, Zpz_sc00194.1.g00600.1.am.mk, Zpz_sc00195.1.g00130.1.sm.mkhc, Zpz_sc00196.1.g00110.1.am.mk, Zpz_sc00196.1.g00120.1.sm.mk, Zpz_sc00196.1.g00560.1.am.mk, Zpz_sc00197.1.g00350.1.am.mk, Zpz_sc00197.1.g00460.1.sm.mkhc, Zpz_sc00200.1.g00180.1.sm.mk, Zpz_sc00200.1.g00240.1.am.mkhc, Zpz_sc00201.1.g00170.1.am.mk, Zpz_sc00202.1.g00040.1.am.mk, Zpz_sc00202.1.g00170.1.am.mk, Zpz_sc00206.1.g00180.1.am.mk, Zpz_sc00208.1.g00020.1.am.mk,
Zpz_sc00208.1.g00030.1.am.mk, Zpz_sc00208.1.g00140.1.sm.mk, Zpz_sc00208.1.g00270.1.sm.mkhc, Zpz_sc00208.1.g00440.1.am.mk, Zpz_sc00210.1.g00150.1.am.mk, Zpz_sc00210.1.g00480.1.es.mkhc, Zpz_sc00210.1.g00500.1.am.mk, Zpz_sc00210.1.g00510.1.sm.mk, Zpz_sc00211.1.g00050.1.sm.mk, Zpz_sc00211.1.g00110.1.am.mk, Zpz_sc00212.1.g00090.1.am.mk, Zpz_sc00212.1.g00150.1.am.mk, Zpz_sc00212.1.g00180.1.sm.mk, Zpz_sc00213.1.g00280.1.sm.mk, Zpz_sc00214.1.g00080.1.am.mk, Zpz_sc00214.1.g00160.1.am.mk, Zpz_sc00216.1.g00160.1.am.mk, Zpz_sc00217.1.g00130.1.sm.mk, Zpz_sc00217.1.g00310.1.am.mk, Zpz_sc00218.1.g00120.1.am.mk, Zpz_sc00218.1.g00130.1.am.mk, Zpz_sc00218.1.g00160.1.am.mk, Zpz_sc00219.1.g00130.1.am.mk, Zpz_sc00219.1.g00230.1.sm.mkhc, Zpz_sc00220.1.g00200.1.sm.mk,
Zpz_sc00220.1.g00330.1.am.mk, Zpz_sc00220.1.g00370.1.am.mk, Zpz_sc00221.1.g00300.1.sm.mkhc, Zpz_sc00223.1.g00240.1.am.mk, Zpz_sc00223.1.g00250.1.am.mk, Zpz_sc00223.1.g00550.1.sm.mk, Zpz_sc00230.1.g00040.1.am.mk, Zpz_sc00230.1.g00180.1.sm.mk, Zpz_sc00231.1.g00160.1.am.mk, Zpz_sc00232.1.g00050.1.sm.mkhc, Zpz_sc00232.1.g00230.1.am.mk, Zpz_sc00233.1.g00110.1.am.mk, Zpz_sc00234.1.g00050.1.sm.mk, Zpz_sc00234.1.g00060.1.sm.mk, Zpz_sc00234.1.g00250.1.sm.mk, Zpz_sc00234.1.g00300.1.am.mk, Zpz_sc00234.1.g00320.1.sm.mkhc, Zpz_sc00235.1.g00110.1.sm.mkhc, Zpz_sc00236.1.g00050.1.am.mk, Zpz_sc00236.1.g00060.1.sm.mkhc, Zpz_sc00238.1.g00200.1.am.mkhc, Zpz_sc00238.1.g00210.1.sm.mkhc, Zpz_sc00238.1.g00440.1.am.mk, Zpz_sc00239.1.g00220.1.sm.mkhc, Zpz_sc00240.1.g00010.1.am.mk,
Zpz_sc00240.1.g00020.1.am.mk, Zpz_sc00240.1.g00030.1.am.mk, Zpz_sc00240.1.g00320.1.sm.mk, Zpz_sc00240.1.g00360.1.am.mk, Zpz_sc00240.1.g00370.1.am.mk, Zpz_sc00242.1.g00280.1.sm.mkhc, Zpz_sc00242.1.g00460.1.sm.mk, Zpz_sc00242.1.g00470.1.am.mk, Zpz_sc00243.1.g00220.1.sm.mk, Zpz_sc00243.1.g00540.1.am.mk, Zpz_sc00244.1.g00360.1.sm.mkhc, Zpz_sc00245.1.g00050.1.sm.mk, Zpz_sc00245.1.g00080.1.am.mk, Zpz_sc00245.1.g00330.1.am.mk, Zpz_sc00246.1.g00100.1.am.mk, Zpz_sc00249.1.g00010.1.am.mk, Zpz_sc00249.1.g00040.1.am.mk, Zpz_sc00250.1.g00070.1.am.mk, Zpz_sc00251.1.g00150.1.am.mk, Zpz_sc00251.1.g00190.1.es.mkhc, Zpz_sc00252.1.g00070.1.am.mk, Zpz_sc00252.1.g00100.1.sm.mk, Zpz_sc00252.1.g00110.1.am.mk, Zpz_sc00253.1.g00070.1.sm.mk, Zpz_sc00255.1.g00120.1.am.mk,
Zpz_sc00257.1.g00020.1.am.mk, Zpz_sc00257.1.g00430.1.am.mkhc, Zpz_sc00258.1.g00050.1.sm.mkhc, Zpz_sc00258.1.g00400.1.am.mk, Zpz_sc00258.1.g00410.1.am.mk, Zpz_sc00260.1.g00040.1.sm.mk, Zpz_sc00260.1.g00070.1.am.mk, Zpz_sc00260.1.g00100.1.sm.mkhc, Zpz_sc00261.1.g00440.1.am.mk, Zpz_sc00261.1.g00450.1.am.mk, Zpz_sc00261.1.g00560.1.sm.mkhc, Zpz_sc00262.1.g00150.1.am.mk, Zpz_sc00263.1.g00070.1.sm.mkhc, Zpz_sc00263.1.g00460.1.am.mk, Zpz_sc00263.1.g00470.1.sm.mk, Zpz_sc00267.1.g00200.1.am.mk, Zpz_sc00267.1.g00210.1.sm.mk, Zpz_sc00267.1.g00370.1.am.mk, Zpz_sc00268.1.g00310.1.sm.mk, Zpz_sc00268.1.g00400.1.am.mk, Zpz_sc00269.1.g00080.1.am.mk, Zpz_sc00270.1.g00080.1.am.mk, Zpz_sc00271.1.g00020.1.am.mk, Zpz_sc00273.1.g00070.1.am.mk, Zpz_sc00273.1.g00090.1.sm.mk,
Zpz_sc00273.1.g00110.1.es.mkhc, Zpz_sc00274.1.g00210.1.sm.mk, Zpz_sc00274.1.g00270.1.am.mk, Zpz_sc00274.1.g00410.1.am.mk, Zpz_sc00275.1.g00220.1.am.mk, Zpz_sc00276.1.g00090.1.sm.mk, Zpz_sc00277.1.g00020.1.am.mk, Zpz_sc00277.1.g00030.1.am.mk, Zpz_sc00277.1.g00190.1.am.mk, Zpz_sc00277.1.g00330.1.am.mk, Zpz_sc00277.1.g00380.1.am.mkhc, Zpz_sc00278.1.g00110.1.am.mk, Zpz_sc00278.1.g00430.1.sm.mk, Zpz_sc00281.1.g00490.1.am.mk, Zpz_sc00281.1.g00500.1.am.mk, Zpz_sc00282.1.g00110.1.sm.mk, Zpz_sc00282.1.g00140.1.sm.mk, Zpz_sc00283.1.g00080.1.sm.mk, Zpz_sc00284.1.g00130.1.sm.mk, Zpz_sc00284.1.g00170.1.am.mk, Zpz_sc00284.1.g00250.1.sm.mkhc, Zpz_sc00285.1.g00100.1.sm.mk, Zpz_sc00287.1.g00140.1.sm.mkhc, Zpz_sc00291.1.g00040.1.am.mk, Zpz_sc00292.1.g00010.1.sm.mk,
Zpz_sc00294.1.g00010.1.sm.mkhc, Zpz_sc00294.1.g00080.1.am.mkhc, Zpz_sc00294.1.g00400.1.am.mk, Zpz_sc00296.1.g00020.1.sm.mk, Zpz_sc00300.1.g00080.1.am.mkhc, Zpz_sc00300.1.g00250.1.am.mk, Zpz_sc00301.1.g00170.1.am.mkhc, Zpz_sc00301.1.g00260.1.am.mkhc, Zpz_sc00302.1.g00430.1.sm.mk, Zpz_sc00303.1.g00040.1.am.mk, Zpz_sc00303.1.g00060.1.am.mk, Zpz_sc00303.1.g00160.1.am.mk, Zpz_sc00308.1.g00080.1.sm.mkhc, Zpz_sc00309.1.g00090.1.am.mk, Zpz_sc00309.1.g00330.1.am.mk, Zpz_sc00309.1.g00450.1.sm.mkhc, Zpz_sc00309.1.g00460.1.sm.mk, Zpz_sc00310.1.g00250.1.am.mk, Zpz_sc00310.1.g00300.1.am.mk, Zpz_sc00311.1.g00100.1.am.mk, Zpz_sc00312.1.g00150.1.sm.mk, Zpz_sc00312.1.g00160.1.am.mk, Zpz_sc00312.1.g00410.1.am.mk, Zpz_sc00312.1.g00420.1.am.mk, Zpz_sc00313.1.g00040.1.am.mk,
Zpz_sc00313.1.g00120.1.sm.mk, Zpz_sc00313.1.g00130.1.am.mk, Zpz_sc00313.1.g00350.1.sm.mk, Zpz_sc00313.1.g00390.1.am.mk, Zpz_sc00314.1.g00050.1.sm.mk, Zpz_sc00314.1.g00400.1.es.mkhc, Zpz_sc00315.1.g00260.1.am.mkhc, Zpz_sc00316.1.g00190.1.sm.mk, Zpz_sc00316.1.g00380.1.sm.mk, Zpz_sc00316.1.g00390.1.am.mk, Zpz_sc00317.1.g00030.1.am.mk, Zpz_sc00318.1.g00010.1.am.mk, Zpz_sc00318.1.g00050.1.sm.mk, Zpz_sc00319.1.g00110.1.am.mk, Zpz_sc00322.1.g00100.1.am.mk, Zpz_sc00322.1.g00110.1.am.mk, Zpz_sc00322.1.g00200.1.am.mk, Zpz_sc00328.1.g00120.1.am.mk, Zpz_sc00329.1.g00140.1.am.mk, Zpz_sc00329.1.g00180.1.am.mk, Zpz_sc00330.1.g00070.1.am.mk, Zpz_sc00334.1.g00050.1.sm.mk, Zpz_sc00335.1.g00090.1.am.mk, Zpz_sc00337.1.g00040.1.sm.mk, Zpz_sc00337.1.g00050.1.sm.mk,
Zpz_sc00338.1.g00060.1.am.mk, Zpz_sc00338.1.g00090.1.sm.mkhc, Zpz_sc00338.1.g00190.1.sm.mk, Zpz_sc00338.1.g00200.1.am.mkhc, Zpz_sc00338.1.g00360.1.sm.mk, Zpz_sc00339.1.g00050.1.sm.mk, Zpz_sc00340.1.g00080.1.am.mk, Zpz_sc00341.1.g00070.1.sm.mkhc, Zpz_sc00341.1.g00170.1.sm.mkhc, Zpz_sc00343.1.g00050.1.am.mk, Zpz_sc00344.1.g00280.1.am.mk, Zpz_sc00346.1.g00490.1.am.mk, Zpz_sc00347.1.g00140.1.am.mkhc, Zpz_sc00347.1.g00210.1.am.mk, Zpz_sc00351.1.g00010.1.am.mk, Zpz_sc00351.1.g00020.1.sm.mk, Zpz_sc00352.1.g00060.1.sm.mk, Zpz_sc00354.1.g00110.1.am.mk, Zpz_sc00355.1.g00320.1.sm.mkhc, Zpz_sc00355.1.g00350.1.sm.mk, Zpz_sc00356.1.g00360.1.am.mk, Zpz_sc00358.1.g00060.1.sm.mkhc, Zpz_sc00360.1.g00110.1.am.mk, Zpz_sc00360.1.g00120.1.am.mk, Zpz_sc00362.1.g00280.1.sm.mk,
Zpz_sc00364.1.g00170.1.sm.mkhc, Zpz_sc00365.1.g00020.1.sm.mkhc, Zpz_sc00368.1.g00020.1.sm.mkhc, Zpz_sc00372.1.g00050.1.am.mk, Zpz_sc00372.1.g00080.1.sm.mkhc, Zpz_sc00372.1.g00270.1.am.mkhc, Zpz_sc00372.1.g00430.1.sm.mkhc, Zpz_sc00373.1.g00260.1.sm.mk, Zpz_sc00373.1.g00400.1.sm.mk, Zpz_sc00374.1.g00060.1.sm.mkhc, Zpz_sc00374.1.g00210.1.am.mk, Zpz_sc00375.1.g00050.1.sm.mkhc, Zpz_sc00376.1.g00050.1.am.mk, Zpz_sc00376.1.g00110.1.sm.mk, Zpz_sc00378.1.g00060.1.sm.mkhc, Zpz_sc00378.1.g00220.1.am.mk, Zpz_sc00381.1.g00130.1.sm.mkhc, Zpz_sc00381.1.g00410.1.am.mk, Zpz_sc00382.1.g00130.1.sm.mk, Zpz_sc00382.1.g00140.1.sm.mk, Zpz_sc00382.1.g00250.1.am.mk, Zpz_sc00385.1.g00120.1.sm.mk, Zpz_sc00385.1.g00150.1.am.mk, Zpz_sc00385.1.g00290.1.sm.mk, Zpz_sc00385.1.g00390.1.sm.mkhc,
Zpz_sc00389.1.g00010.1.am.mk, Zpz_sc00389.1.g00090.1.sm.mk, Zpz_sc00390.1.g00020.1.sm.mkhc, Zpz_sc00390.1.g00210.1.am.mk, Zpz_sc00391.1.g00340.1.sm.mk, Zpz_sc00392.1.g00220.1.sm.mk, Zpz_sc00392.1.g00230.1.sm.mk, Zpz_sc00393.1.g00150.1.sm.mk, Zpz_sc00393.1.g00180.1.am.mk, Zpz_sc00393.1.g00210.1.sm.mkhc, Zpz_sc00394.1.g00140.1.sm.mkhc, Zpz_sc00395.1.g00130.1.am.mk, Zpz_sc00397.1.g00070.1.am.mk, Zpz_sc00398.1.g00110.1.am.mk, Zpz_sc00399.1.g00260.1.am.mk, Zpz_sc00401.1.g00160.1.am.mk, Zpz_sc00403.1.g00210.1.sm.mkhc, Zpz_sc00403.1.g00380.1.am.mkhc, Zpz_sc00404.1.g00070.1.am.mk, Zpz_sc00406.1.g00020.1.sm.mkhc, Zpz_sc00406.1.g00440.1.sm.mkhc, Zpz_sc00407.1.g00020.1.am.mk, Zpz_sc00407.1.g00110.1.am.mk, Zpz_sc00408.1.g00010.1.am.mk, Zpz_sc00408.1.g00050.1.am.mk,
Zpz_sc00410.1.g00260.1.am.mk, Zpz_sc00412.1.g00190.1.am.mkhc, Zpz_sc00412.1.g00380.1.am.mk, Zpz_sc00412.1.g00420.1.sm.mkhc, Zpz_sc00413.1.g00100.1.am.mk, Zpz_sc00414.1.g00010.1.am.mk, Zpz_sc00416.1.g00050.1.am.mk, Zpz_sc00417.1.g00010.1.am.mk, Zpz_sc00418.1.g00230.1.am.mkhc, Zpz_sc00421.1.g00390.1.sm.mkhc, Zpz_sc00422.1.g00270.1.es.mkhc, Zpz_sc00423.1.g00230.1.sm.mk, Zpz_sc00424.1.g00150.1.sm.mk, Zpz_sc00425.1.g00200.1.am.mk, Zpz_sc00425.1.g00210.1.am.mkhc, Zpz_sc00425.1.g00380.1.am.mkhc, Zpz_sc00428.1.g00060.1.am.mk, Zpz_sc00429.1.g00170.1.sm.mk, Zpz_sc00434.1.g00030.1.sm.mkhc, Zpz_sc00435.1.g00160.1.sm.mk, Zpz_sc00436.1.g00120.1.sm.mk, Zpz_sc00437.1.g00010.1.am.mk, Zpz_sc00438.1.g00060.1.am.mk, Zpz_sc00439.1.g00190.1.am.mk, Zpz_sc00441.1.g00150.1.am.mk,
Zpz_sc00443.1.g00140.1.sm.mk, Zpz_sc00443.1.g00400.1.sm.mk, Zpz_sc00445.1.g00260.1.am.mkhc, Zpz_sc00445.1.g00270.1.am.mk, Zpz_sc00446.1.g00150.1.sm.mk, Zpz_sc00447.1.g00130.1.am.mk, Zpz_sc00449.1.g00140.1.sm.mk, Zpz_sc00449.1.g00150.1.am.mk, Zpz_sc00450.1.g00010.1.am.mk, Zpz_sc00451.1.g00160.1.sm.mkhc, Zpz_sc00453.1.g00060.1.am.mkhc, Zpz_sc00453.1.g00090.1.sm.mk, Zpz_sc00453.1.g00330.1.am.mk, Zpz_sc00456.1.g00030.1.am.mk, Zpz_sc00457.1.g00100.1.am.mk, Zpz_sc00457.1.g00110.1.am.mk, Zpz_sc00458.1.g00100.1.sm.mkhc, Zpz_sc00458.1.g00110.1.sm.mk, Zpz_sc00458.1.g00170.1.sm.mkhc, Zpz_sc00461.1.g00110.1.am.mk, Zpz_sc00461.1.g00160.1.sm.mkhc, Zpz_sc00462.1.g00100.1.sm.mkhc, Zpz_sc00462.1.g00110.1.es.mkhc, Zpz_sc00465.1.g00270.1.sm.mk, Zpz_sc00466.1.g00050.1.sm.mk,
Zpz_sc00469.1.g00070.1.am.mk, Zpz_sc00470.1.g00100.1.sm.mkhc, Zpz_sc00472.1.g00050.1.sm.mk, Zpz_sc00472.1.g00320.1.am.mk, Zpz_sc00474.1.g00060.1.am.mk, Zpz_sc00480.1.g00180.1.am.mk, Zpz_sc00481.1.g00170.1.sm.mkhc, Zpz_sc00481.1.g00190.1.sm.mkhc, Zpz_sc00482.1.g00090.1.sm.mk, Zpz_sc00483.1.g00210.1.am.mk, Zpz_sc00485.1.g00040.1.sm.mk, Zpz_sc00485.1.g00240.1.am.mk, Zpz_sc00485.1.g00250.1.am.mk, Zpz_sc00486.1.g00240.1.am.mk, Zpz_sc00491.1.g00130.1.sm.mk, Zpz_sc00491.1.g00140.1.am.mk, Zpz_sc00491.1.g00190.1.am.mk, Zpz_sc00492.1.g00060.1.es.mkhc, Zpz_sc00492.1.g00150.1.am.mk, Zpz_sc00494.1.g00020.1.am.mk, Zpz_sc00495.1.g00310.1.am.mk, Zpz_sc00496.1.g00080.1.am.mk, Zpz_sc00496.1.g00150.1.sm.mkhc, Zpz_sc00497.1.g00150.1.sm.mk, Zpz_sc00498.1.g00030.1.am.mk

Regulon: Zpz_sc03024.1.g00030.1.sm.mk targets
